Organism: Solanum lycopersicum
Source: MapMan bin assignment (PLAZA 5.0)

Cytosolic triose-phosphate isomerase (2):
LOC101253902, Solyc04g011510.4

Cytosolic fructose-bisphosphate aldolase (3):
FBA6, FBA7, FBA8

Cytosolic fructose-1,6-bisphosphatase (2):
LOC101266629 LOC101262700

Cytosolic phosphoglucose isomerase (1):
GPI

Cytosolic phosphoglucomutase (1):
- LOC101267885 (phosphoglucomutase, cytoplasmic)

Cytosolic UDP-glucose pyrophosphorylase (3):
LOC101248935, LOC101250892, LOC101263844

Synthase (4):
- Solyc11g045110.3
- LOC101055611 (sucrose-phosphate synthase A2)
- LOC101055573 (sucrose-phosphate synthase B)
- sps (sucrose-phosphate synthase)

Phosphatase (2):
LOC778279 LOC543710

MapMan bin: Carbohydrate metabolism > sucrose metabolism > biosynthesis
Identifier: 3.1.2
Parent bin: Carbohydrate metabolism > sucrose metabolism
Child terms with annotated genes: Carbohydrate metabolism > sucrose metabolism > biosynthesis > cytosolic triose-phosphate isomerase (2); Carbohydrate metabolism > sucrose metabolism > biosynthesis > cytosolic fructose-bisphosphate aldolase (3); Carbohydrate metabolism > sucrose metabolism > biosynthesis > cytosolic fructose-1,6-bisphosphatase (2); Carbohydrate metabolism > sucrose metabolism > biosynthesis > cytosolic phosphoglucose isomerase (1); Carbohydrate metabolism > sucrose metabolism > biosynthesis > cytosolic phosphoglucomutase (1); Carbohydrate metabolism > sucrose metabolism > biosynthesis > cytosolic UDP-glucose pyrophosphorylase (3); Carbohydrate metabolism > sucrose metabolism > biosynthesis > sucrose-phosphate synthase (4); Carbohydrate metabolism > sucrose metabolism > biosynthesis > sucrose-phosphate phosphatase (2)
